MapMan bin: Protein biosynthesis > organelle machinery > peptide deformylation > formylmethionine deformylase (PDF)
Species: Dioscorea dumetorum
Database: MapMan bin assignment (PLAZA 5.0)
Identifier: 17.7.6.1
Parent bin: Protein biosynthesis > organelle machinery > peptide deformylation

Genes assigned to this bin (3):
- DDU613G0255
- DDU307G0019
- DDU800G0040
